EMBL GEMs Fulvivirga imtechensis AK7: Pentose phosphate pathway
Organism: Fulvivirga imtechensis AK7
8 reactions and 8 genes.
The model file names no subsystems; reactions are grouped by the subsystem or pathway that their identifiers have in BiGG, VMH, KEGG or MetaCyc, so a group may be only a fragment of its pathway.

reaction | equation | compartment | EC | gene rule | PMID
Phosphogluconate dehydrogenase | 6-Phospho-D-gluconate + NADP+ → CO2 + NADPH + D-Ribulose 5-phosphate | cytosol | 1.1.1.44 | WP_083867416.1 | -
Ribulose 5-phosphate 3-epimerase | D-Ribulose 5-phosphate ⇌ D-Xylulose 5-phosphate | cytosol | 5.1.3.1 | WP_009578845.1 | -
Transketolase | Alpha-D-Ribose 5-phosphate + D-Xylulose 5-phosphate ⇌ Glyceraldehyde 3-phosphate + Sedoheptulose 7-phosphate | cytosol | 2.2.1.1 | WP_009582758.1 and WP_009583514.1 | -
Transaldolase | Glyceraldehyde 3-phosphate + Sedoheptulose 7-phosphate ⇌ D-Erythrose 4-phosphate + D-Fructose 6-phosphate | cytosol | 2.2.1.2 | WP_009582220.1 | -
Sedoheptulose 1,7-bisphosphate D-glyceraldehyde-3-phosphate-lyase | Sedoheptulose 1,7-bisphosphate ⇌ Dihydroxyacetone phosphate + D-Erythrose 4-phosphate | cytosol | 4.1.2.13 | WP_009578387.1 | -
Transketolase | D-Erythrose 4-phosphate + D-Xylulose 5-phosphate ⇌ D-Fructose 6-phosphate + Glyceraldehyde 3-phosphate | cytosol | 2.2.1.1 | WP_009582758.1 and WP_009583514.1 | -
Phosphofructokinase (s7p) | ATP + Sedoheptulose 7-phosphate → ADP + H+ + Sedoheptulose 1,7-bisphosphate | cytosol | 2.7.1.11 | WP_009583517.1 | -
Ribose-5-phosphate isomerase | Alpha-D-Ribose 5-phosphate ⇌ D-Ribulose 5-phosphate | cytosol | 5.3.1.6 | WP_009580044.1 | -

Genes: WP_009578387.1, WP_083867416.1, WP_009583517.1, WP_009578845.1, WP_009580044.1, WP_009582220.1, WP_009582758.1, WP_009583514.1